Organism: Halomonas urmiana. Proteins placed by automatic annotation (unreviewed entries).

Member: long-chain-acyl-CoA dehydrogenase (EC 1.3.8.8); medium-chain acyl-CoA dehydrogenase (EC 1.3.8.7). Genes: FEI13_12590 (A0A5R8MFA8)
  a long-chain 2,3-saturated fatty acyl-CoA + oxidized [electron-transfer flavoprotein] + H(+) = a long-chain (2E)-enoyl-CoA + reduced [electron-transfer flavoprotein] [RHEA:17721]
  a medium-chain 2,3-saturated fatty acyl-CoA + oxidized [electron-transfer flavoprotein] + H(+) = a medium-chain (2E)-enoyl-CoA + reduced [electron-transfer flavoprotein] [RHEA:14477]
Member: acetyl-CoA C-acyltransferase (EC 2.3.1.16). Genes: fadA (FEI13_12200, A0A5R8MF95)
  an acyl-CoA + acetyl-CoA = a 3-oxoacyl-CoA + CoA [RHEA:21564]
Member: 3-hydroxyacyl-CoA dehydrogenase (EC 1.1.1.35). Genes: fadB (FEI13_12195, A0A5R8MEZ2)
  a (3S)-3-hydroxyacyl-CoA + NAD(+) = a 3-oxoacyl-CoA + NADH + H(+) [RHEA:22432]

Pathway: fatty acid beta-oxidation (lipid metabolism) in Halomonas urmiana.
